Redox homeostasis > controlled reactive oxygen generation > xanthine dehydrogenase
Hordeum vulgare, MapMan bin assignment (PLAZA 5.0)

Identifier: 10.1.2
Parent bin: Redox homeostasis > controlled reactive oxygen generation

Genes assigned to this bin (1):
- Horvu_MOREX_1H01G313300
